MapMan bin: Lipid metabolism > sphingolipid biosynthesis > ceramide glucosyltransferase (GCS)
Species: Capsicum annuum
Database: MapMan bin assignment (PLAZA 5.0)
Identifier: 5.4.12
Parent bin: Lipid metabolism > sphingolipid biosynthesis

Genes assigned to this bin (2):
- CAN.G1241.30
- CAN.G3537.1
